L-histidine biosynthesis in Streptomyces glaucescens

Class: Amino-acid biosynthesis. Proteins placed by automatic annotation (unreviewed entries).

Sub-pathway: L-histidine from 5-phospho-alpha-D-ribose 1-diphosphate
Step 1 of 9: ATP phosphoribosyltransferase (EC 2.4.2.17). Genes: hisG (SGLAU_05790, A0A089X5N3)
  1-(5-phospho-beta-D-ribosyl)-ATP + diphosphate = 5-phospho-alpha-D-ribose 1-diphosphate + ATP [RHEA:18473]
Step 2 of 9: phosphoribosyl-ATP diphosphatase (EC 3.6.1.31). Genes: hisE (SGLAU_05795, A0A089X0B2)
  1-(5-phospho-beta-D-ribosyl)-ATP + H2O = 1-(5-phospho-beta-D-ribosyl)-5'-AMP + diphosphate + H(+) [RHEA:22828]
Step 3 of 9: phosphoribosyl-AMP cyclohydrolase (EC 3.5.4.19); phosphoribosyl-ATP diphosphatase (EC 3.6.1.31). Genes: hisI (SGLAU_09270, A0A089YWA5)
  1-(5-phospho-beta-D-ribosyl)-5'-AMP + H2O = 1-(5-phospho-beta-D-ribosyl)-5-[(5-phospho-beta-D-ribosylamino)methylideneamino]imidazole-4-carboxamide [RHEA:20049]
  1-(5-phospho-beta-D-ribosyl)-ATP + H2O = 1-(5-phospho-beta-D-ribosyl)-5'-AMP + diphosphate + H(+) [RHEA:22828]
Step 4 of 9: 1-(5-phosphoribosyl)-5-[(5-phosphoribosylamino)methylideneamino]imidazole-4-carboxamide isomerase (EC 5.3.1.16); phosphoribosylanthranilate isomerase (EC 5.3.1.24). Genes: priA (SGLAU_09290, A0A089X9V2)
  1-(5-phospho-beta-D-ribosyl)-5-[(5-phospho-beta-D-ribosylamino)methylideneamino]imidazole-4-carboxamide = 5-[(5-phospho-1-deoxy-D-ribulos-1-ylimino)methylamino]-1-(5-phospho-beta-D-ribosyl)imidazole-4-carboxamide [RHEA:15469]
  N-(5-phospho-beta-D-ribosyl)anthranilate = 1-(2-carboxyphenylamino)-1-deoxy-D-ribulose 5-phosphate [RHEA:21540]
Step 5 of 9: imidazole glycerol-phosphate synthase (EC 4.3.2.10). Genes: hisF (SGLAU_09280, A0A089X284)
  5-[(5-phospho-1-deoxy-D-ribulos-1-ylimino)methylamino]-1-(5-phospho-beta-D-ribosyl)imidazole-4-carboxamide + L-glutamine = D-erythro-1-(imidazol-4-yl)glycerol 3-phosphate + 5-amino-1-(5-phospho-beta-D-ribosyl)imidazole-4-carboxamide + L-glutamate + H(+) [RHEA:24793]
Step 5 of 9: imidazole glycerol-phosphate synthase (EC 4.3.2.10); glutaminase (EC 3.5.1.2). Genes: hisH (SGLAU_09295, A0A089YWB0)
  5-[(5-phospho-1-deoxy-D-ribulos-1-ylimino)methylamino]-1-(5-phospho-beta-D-ribosyl)imidazole-4-carboxamide + L-glutamine = D-erythro-1-(imidazol-4-yl)glycerol 3-phosphate + 5-amino-1-(5-phospho-beta-D-ribosyl)imidazole-4-carboxamide + L-glutamate + H(+) [RHEA:24793]
  L-glutamine + H2O = L-glutamate + NH4(+) [RHEA:15889]
Step 6 of 9: imidazoleglycerol-phosphate dehydratase (EC 4.2.1.19). Genes: hisB (SGLAU_09305, A0A089X295)
  D-erythro-1-(imidazol-4-yl)glycerol 3-phosphate = 3-(imidazol-4-yl)-2-oxopropyl phosphate + H2O [RHEA:11040]
Step 7 of 9: histidinol-phosphate transaminase (EC 2.6.1.9). Genes: hisC (SGLAU_09310, A0A089X423)
  L-histidinol phosphate + 2-oxoglutarate = 3-(imidazol-4-yl)-2-oxopropyl phosphate + L-glutamate [RHEA:23744]
Step 8 of 9: histidinol-phosphatase (EC 3.1.3.15). Genes: hisN (SGLAU_22390, A0A089X924)
  L-histidinol phosphate + H2O = L-histidinol + phosphate [RHEA:14465]
Step 9 of 9: histidinol dehydrogenase (EC 1.1.1.23). Genes: hisD (SGLAU_09315, A0A089X9W7)
  L-histidinol + 2 NAD(+) + H2O = L-histidine + 2 NADH + 3 H(+) [RHEA:20641]
